# RNA polymerase - Helicobacter cetorum MIT 00-7128
KEGG pathway hce03020
Organism: Helicobacter cetorum MIT 00-7128 (Prokaryotes > Bacteria > Campylobacterota > Helicobacter)
Genes are placed on KEGG's reference pathway by orthology. The organism may not use every step.
Class: Genetic Information Processing > Transcription

## Genes
* HCW_08545: bifunctional DNA-directed RNA polymerase subunit beta/beta' [K13797; EC 2.7.7.6]
* HCW_00615: DNA-directed RNA polymerase subunit alpha [K03040; EC 2.7.7.6]
* rpoZ (HCW_06945): DNA-directed RNA polymerase subunit omega [K03060; EC 2.7.7.6]
